A KEGG organism pathway
Organism: Mycolicibacterium anyangense (Prokaryotes > Bacteria > Actinomycetota > Mycolicibacterium)
Derived from the reference map by orthology, which does not show that the pathway is active here.

[Genes]
- wecA (MANY_22850): decaprenyl-phosphate N-acetylglucosaminephosphotransferase [K02851; EC 2.7.8.33, 2.7.8.35]

Name of this pathway: O-Antigen repeat unit biosynthesis - Mycolicibacterium anyangense
KEGG pathway many00542
Class: Metabolism > Glycan biosynthesis and metabolism
